One subsystem of EMBL GEMs Parapedobacter composti DSM 22900, a genome-scale metabolic model of Parapedobacter composti DSM 22900: 12 reactions and 15 genes.
The model file names no subsystems; reactions are grouped by the subsystem or pathway that their identifiers have in BiGG, VMH, KEGG or MetaCyc, so a group may be only a fragment of its pathway.

1. Aspartate kinase, EC 2.7.2.4
   L-Aspartate + ATP ⇌ 4-Phospho-L-aspartate + ADP  (cytosol)
   Genes: WP_090972392.1 or WP_090973483.1

2. Aspartate-semialdehyde dehydrogenase, EC 1.2.1.11
   L-Aspartate 4-semialdehyde + NADP+ + Phosphate ⇌ 4-Phospho-L-aspartate + H+ + NADPH  (cytosol)
   Genes: WP_090969857.1

3. L-allo-threonine dehydrogenase, EC 1.1.1.381
   L-Allo-threonine + NADP+ ⇌ L-2-Amino-3-oxobutanoate + H+ + NADPH  (cytosol)
   Genes: WP_090974306.1

4. Homoserine dehydrogenase (NADPH), EC 1.1.1.3
   L-Homoserine + NADP+ ⇌ L-Aspartate 4-semialdehyde + H+ + NADPH  (cytosol)
   Genes: WP_090973483.1 or WP_090974818.1

5. Dihydrodipicolinate synthase
   L-Aspartate 4-semialdehyde + Pyruvate → 2,3-Dihydrodipicolinate + H+ + 2 H2O  (cytosol)
   Genes: WP_090970050.1 or WP_090974487.1

6. Dihydrodipicolinate reductase (NADPH), EC 1.3.1.26
   2,3-Dihydrodipicolinate + H+ + NADPH → NADP+ + 2,3,4,5-Tetrahydrodipicolinate  (cytosol)
   Genes: WP_090971429.1

7. Tetrahydrodipicolinate succinylase, EC 2.3.1.117
   H2O + Succinyl-CoA + 2,3,4,5-Tetrahydrodipicolinate → CoA + N-Succinyl-2-L-amino-6-oxoheptanedioate  (cytosol)
   Genes: WP_090971591.1

8. Succinyldiaminopimelate transaminase, EC 2.6.1.17
   2-Oxoglutarate + N-Succinyl-LL-2,6-diaminoheptanedioate ⇌ L-Glutamate + N-Succinyl-2-L-amino-6-oxoheptanedioate  (cytosol)
   Genes: WP_090973920.1 or WP_090974469.1

9. Succinyl-diaminopimelate desuccinylase, EC 3.5.1.18
   H2O + N-Succinyl-LL-2,6-diaminoheptanedioate → LL-2,6-Diaminoheptanedioate + Succinate  (cytosol)
   Genes: WP_090973924.1

10. Diaminopimelate epimerase, EC 5.1.1.7
   LL-2,6-Diaminoheptanedioate ⇌ Meso-2,6-Diaminoheptanedioate  (cytosol)
   Genes: WP_090973576.1

11. Diaminopimelate decarboxylase, EC 4.1.1.20
   Meso-2,6-Diaminoheptanedioate + H+ → CO2 + L-Lysine  (cytosol)
   Genes: WP_090972394.1

12. Threonine synthase, EC 4.2.3.1
   H2O + O-Phospho-L-homoserine → Phosphate + L-Threonine  (cytosol)
   Genes: WP_090973481.1

Genes: WP_090969857.1, WP_090972392.1, WP_090973483.1, WP_090974306.1, WP_090972394.1, WP_090973576.1, WP_090971429.1, WP_090970050.1, WP_090974487.1, WP_090974818.1, WP_090973924.1, WP_090973920.1, WP_090974469.1, WP_090971591.1, WP_090973481.1

Subsystem: Threonine and Lysine Metabolism